# Pantothenate and CoA biosynthesis - Podarcis muralis (common wall lizard)
KEGG pathway pmua00770
Organism: Podarcis muralis (common wall lizard) (Eukaryotes > Animals > Reptiles > Squamata)
Projected from a reference pathway through KEGG orthologs, so not all of it need apply to this organism.
Class: Metabolism > Metabolism of cofactors and vitamins

Coenzyme A biosynthesis, pantothenate => CoA (module M00120, complete in this genome):
Step 1: Pantothenate => D-4'-Phosphopantothenate. ATP + Pantothenate <=> ADP + D-4'-Phosphopantothenate (R03018, EC 2.7.1.33). Catalysed by type II pantothenate kinase: 114592114, PANK1 (114597306), PANK2 (114604223).
Step 2: D-4'-Phosphopantothenate => (R)-4'-Phosphopantothenoyl-L-cysteine. ATP + D-4'-Phosphopantothenate + L-Cysteine <=> AMP + Diphosphate + (R)-4'-Phosphopantothenoyl-L-cysteine (R04230, EC 6.3.2.51). Catalysed by phosphopantothenate---cysteine ligase (ATP): PPCS (114602330).
Step 3: (R)-4'-Phosphopantothenoyl-L-cysteine => Pantetheine 4'-phosphate. (R)-4'-Phosphopantothenoyl-L-cysteine <=> Pantetheine 4'-phosphate + CO2 (R03269, EC 4.1.1.36). Catalysed by phosphopantothenoylcysteine decarboxylase: PPCDC (114583979).
Step 4: Pantetheine 4'-phosphate <=> Dephospho-CoA. ATP + Pantetheine 4'-phosphate <=> Diphosphate + Dephospho-CoA (R03035, EC 2.7.7.3). Catalysed by phosphopantetheine adenylyltransferase / dephospho-CoA kinase: COASY (114581930).
Step 5: Dephospho-CoA => CoA. ATP + Dephospho-CoA <=> ADP + CoA (R00130, EC 2.7.1.24). Catalysed by phosphopantetheine adenylyltransferase / dephospho-CoA kinase: COASY.

Pyrimidine degradation, uracil => beta-alanine, thymine => 3-aminoisobutanoate (module M00046, complete in this genome):
Step 1: Uracil <=> 5,6-Dihydrouracil. 5,6-Dihydrouracil + NADP+ <=> Uracil + NADPH + H+ (R00978, EC 1.3.1.2). Catalysed by dihydropyrimidine dehydrogenase (NADP+): DPYD (114598746).
Step 2: 5,6-Dihydrouracil => 3-Ureidopropionate. 5,6-Dihydrouracil + H2O <=> 3-Ureidopropionate (R02269, EC 3.5.2.2). Catalysed by dihydropyrimidinase: DPYS (114600333).
Step 3: 3-Ureidopropionate => beta-Alanine. 3-Ureidopropionate + H2O <=> beta-Alanine + CO2 + Ammonia (R00905, EC 3.5.1.6). Catalysed by beta-ureidopropionase: UPB1 (114587171).
Step 4: New starting compound: Thymine => (R)-5,6-Dihydrothymine. (R)-5,6-Dihydrothymine + NADP+ <=> Thymine + NADPH + H+ (R01415, EC 1.3.1.2). Catalysed by dihydropyrimidine dehydrogenase (NADP+): DPYD.
Step 5: (R)-5,6-Dihydrothymine => (R)-3-Ureidoisobutyrate. (R)-5,6-Dihydrothymine + H2O <=> (R)-3-Ureidoisobutyrate (R03055, EC 3.5.2.2). Catalysed by dihydropyrimidinase: DPYS.
Step 6: (R)-3-Ureidoisobutyrate => (R)-3-Amino-2-methylpropanoate. (R)-3-Ureidoisobutyrate + H2O <=> (R)-3-Amino-2-methylpropanoate + CO2 + Ammonia (R04666, EC 3.5.1.6). Catalysed by beta-ureidopropionase: UPB1.

Further reactions:
  L-Valine <=> 3-Methyl-2-oxobutanoic acid. L-Valine + 2-Oxoglutarate <=> 3-Methyl-2-oxobutanoic acid + L-Glutamate (R01214, EC 2.6.1.42). Catalysed by branched-chain amino acid aminotransferase: BCAT2 (114581496), BCAT1 (114604996).
  L-Aspartate => beta-Alanine. L-Aspartate <=> beta-Alanine + CO2 (R00489, EC 4.1.1.11). Catalysed by sulfinoalanine decarboxylase / aspartate 1-decarboxylase: CSAD (114586224), GADL1 (114607753).
  3-Aminopropanal => beta-Alanine. 3-Aminopropanal + NAD+ + H2O <=> beta-Alanine + NADH + H+ (R00904, EC 1.2.1.3). Catalysed by aldehyde dehydrogenase (NAD+): ALDH3A2 (114585313), ALDH2 (114602743), ALDH16A1 (114608072).
  Pantetheine 4'-phosphate <=> Dephospho-CoA. Dephospho-CoA + H2O <=> Pantetheine 4'-phosphate + AMP (R03036, EC 3.6.1.9). Catalysed by ectonucleotide pyrophosphatase/phosphodiesterase family member 1/3: ENPP3 (114594147), ENPP1 (114594148).
  CoA + Apo-[acyl-carrier protein] => Acyl-carrier protein + Adenosine 3',5'-bisphosphate. CoA + Apo-[acyl-carrier protein] <=> Adenosine 3',5'-bisphosphate + Acyl-carrier protein (R01625, EC 2.7.8.-). Catalysed by 4'-phosphopantetheinyl transferase: AASDHPPT (114595455).
  Pantetheine => Pantetheine 4'-phosphate. ATP + Pantetheine <=> ADP + Pantetheine 4'-phosphate (R02971, EC 2.7.1.33). Catalysed by type II pantothenate kinase: 114592114, PANK1, PANK2.
  Pantetheine => Pantothenate. Pantetheine + H2O <=> Pantothenate + Cysteamine (R02973, EC 3.5.1.92). Catalysed by pantetheine hydrolase: 114594152, 114594153.
  N-((R)-Pantothenoyl)-L-cysteine => (R)-4'-Phosphopantothenoyl-L-cysteine. ATP + N-((R)-Pantothenoyl)-L-cysteine <=> ADP + (R)-4'-Phosphopantothenoyl-L-cysteine (R04391, EC 2.7.1.33). Catalysed by type II pantothenate kinase: 114592114, PANK1, PANK2.

Modules complete in this genome:
  Pyrimidine degradation, uracil => beta-alanine, thymine => 3-aminoisobutanoate (M00046)
  Coenzyme A biosynthesis, pantothenate => CoA (M00120)
